Organism: Chlamydomonas reinhardtii
Source: MapMan bin assignment (MapMan 3, JGI v5.5)

Regulation of transcription (2):
CHLRE_03g152450v5, CHLRE_13g589700v5

MapMan bin: cell > vesicle transport;RNA
Parent bin: cell
Child terms with annotated genes: cell > vesicle transport;RNA > regulation of transcription (2)
